L-lysine degradation via saccharopine pathway in Roseibium album

Class: Amino-acid degradation. Proteins placed by automatic annotation (unreviewed entries).

Sub-pathway: glutaryl-CoA from L-lysine
Step 6 of 6: dihydrolipoyllysine-residue succinyltransferase (EC 2.3.1.61). Genes: sucB (LA5096_01589, A0A0M7A2B8)
  N(6)-[(R)-dihydrolipoyl]-L-lysyl-[protein] + succinyl-CoA = N(6)-[(R)-S(8)-succinyldihydrolipoyl]-L-lysyl-[protein] + CoA [RHEA:15213]
